Pathway: Peroxisome - Lipotes vexillifer (Yangtze River dolphin)
KEGG pathway lve04146
Organism: Lipotes vexillifer (Yangtze River dolphin) (Eukaryotes > Animals > Mammals > Artiodactyla)
The steps and any description are KEGG's general ones. This genome's genes are matched to them by orthology.
Class: Cellular Processes > Transport and catabolism

[Interactions and regulation (reference wiring, genes placed by orthology)]
  Key: -> activation, -| inhibition, => induced expression, =| repressed expression, --- binding, -+- dissociation, ..> indirect effect, -/- lost interaction, ... state change.
  PEX1 is linked to PEX6 (relation type not given)
  PEX6 is linked to PEX26 (relation type not given)
  PEX7 is linked to PEX5L/PEX5 (relation type not given)
  PEX5L/PEX5 is linked to PEX14 (relation type not given)
  PEX13 is linked to PEX14 (relation type not given)

[Genes]
  IDH2 (103070815): isocitrate dehydrogenase [NADP], mitochondrial isoform X1 [K00031; EC 1.1.1.42]
  103078558: isocitrate dehydrogenase [NADP] cytoplasmic-like [K00031; EC 1.1.1.42]
  IDH1 (103086010): isocitrate dehydrogenase [NADP] cytoplasmic isoform X1 [K00031; EC 1.1.1.42]
  XDH (103084498): xanthine dehydrogenase/oxidase isoform X1 [K00106; EC 1.17.1.4, 1.17.3.2]
  ACOX1 (103074495): LOW QUALITY PROTEIN: peroxisomal acyl-coenzyme A oxidase 1 [K00232; EC 1.3.3.6]
  ACOX3 (103089784): LOW QUALITY PROTEIN: peroxisomal acyl-coenzyme A oxidase 3 [K00232; EC 1.3.3.6]
  DDO (103078904): D-aspartate oxidase [K00272; EC 1.4.3.1]
  DAO (103091527): D-amino-acid oxidase [K00273; EC 1.4.3.3]
  PIPOX (103084303): peroxisomal sarcosine oxidase [K00306; EC 1.5.3.1, 1.5.3.7]
  PAOX (103087537): peroxisomal N(1)-acetyl-spermine/spermidine oxidase [K00308; EC 1.5.3.13]
  PHYH (103088031): phytanoyl-CoA dioxygenase, peroxisomal [K00477; EC 1.14.11.18]
  CRAT (103076896): carnitine O-acetyltransferase isoform X1 [K00624; EC 2.3.1.7]
  GNPAT (103085307): dihydroxyacetone phosphate acyltransferase [K00649; EC 2.3.1.42]
  103081315: acyl-coenzyme A amino acid N-acyltransferase 2-like [K00659; EC 2.3.1.65, 3.1.2.27, 3.1.2.2]
  BAAT (103082496): bile acid-CoA:amino acid N-acyltransferase [K00659; EC 2.3.1.65, 3.1.2.27, 3.1.2.2]
  AGPS (103071914): alkyldihydroxyacetonephosphate synthase, peroxisomal [K00803; EC 2.5.1.26]
  AGXT (103081833): serine--pyruvate aminotransferase, mitochondrial-like [K00830; EC 2.6.1.44, 2.6.1.45, 2.6.1.51]
  MVK (103089045): mevalonate kinase isoform X1 [K00869; EC 2.7.1.36]
  MLYCD (103068972): malonyl-CoA decarboxylase, mitochondrial [K01578; EC 4.1.1.9]
  HMGCL (103079315): hydroxymethylglutaryl-CoA lyase, mitochondrial isoform X1 [K01640; EC 4.1.3.4]
  HMGCLL1 (103090026): 3-hydroxymethyl-3-methylglutaryl-CoA lyase, cytoplasmic isoform X1 [K01640; EC 4.1.3.4]
  AMACR (103082993): LOW QUALITY PROTEIN: alpha-methylacyl-CoA racemase [K01796; EC 5.1.99.4]
  ACSL4 (103069759): long-chain-fatty-acid--CoA ligase 4 [K01897; EC 6.2.1.3]
  ACSL1 (103074645): LOW QUALITY PROTEIN: acyl-CoA synthetase long-chain family member 1 [K01897; EC 6.2.1.3]
  ACSL3 (103080328): long-chain-fatty-acid--CoA ligase 3 isoform X1 [K01897; EC 6.2.1.3]
  ACSL5 (103084659): long-chain-fatty-acid--CoA ligase 5 isoform X1 [K01897; EC 6.2.1.3]
  ACSL6 (103088303): long-chain-fatty-acid--CoA ligase 6 isoform X1 [K01897; EC 6.2.1.3]
  NUDT13 (103068526): LOW QUALITY PROTEIN: nucleoside diphosphate-linked moiety X motif 13 [K03426; EC 3.6.1.22]
  NUDT12 (103086783): peroxisomal NADH pyrophosphatase NUDT12 isoform X1 [K03426; EC 3.6.1.22]
  CAT (103076772): catalase [K03781; EC 1.11.1.6]
  SOD2 (103069014): superoxide dismutase [Mn], mitochondrial [K04564; EC 1.15.1.1]
  SOD1 (103072982): superoxide dismutase [Cu-Zn] isoform X1 [K04565; EC 1.15.1.1]
  ABCD1 (103073225): ATP-binding cassette sub-family D member 1 [K05675; EC 7.6.2.4]
  ABCD2 (103076155): ATP-binding cassette sub-family D member 2 isoform X1 [K05676; EC 7.6.2.4]
  ABCD3 (103087519): ATP-binding cassette sub-family D member 3 isoform X1 [K05677; EC 7.6.2.4]
  ABCD4 (103078009): ATP-binding cassette sub-family D member 4 [K05678; EC 7.6.2.8]
  CROT (103087959): peroxisomal carnitine O-octanoyltransferase [K05940; EC 2.3.1.137]
  PEX2 (103077994): peroxisome biogenesis factor 2-like [K06664; EC 2.3.2.27, 2.3.2.36]
  103078271: peroxisome biogenesis factor 2-like [K06664; EC 2.3.2.27, 2.3.2.36]
  ACAA1 (103088661): 3-ketoacyl-CoA thiolase A, peroxisomal isoform X1 [K07513; EC 2.3.1.16]
  EHHADH (103073756): peroxisomal bifunctional enzyme [K07514; EC 4.2.1.17, 1.1.1.35, 5.3.3.8]
  PECR (103076027): peroxisomal trans-2-enoyl-CoA reductase [K07753; EC 1.3.1.38]
  EPHX2 (103082628): bifunctional epoxide hydrolase 2 [K08726; EC 3.3.2.10, 3.1.3.76]
  SLC27A2 (103085340): very long-chain acyl-CoA synthetase isoform X1 [K08746; EC 6.2.1.-, 6.2.1.3]
  103081853: non-specific lipid-transfer protein-like [K08764; EC 2.3.1.176]
  ACOX2 (103086040): peroxisomal acyl-coenzyme A oxidase 2 [K10214; EC 1.17.99.3]
  103088415: dehydrogenase/reductase SDR family member 4 [K11147; EC 1.1.-.-]
  PRDX5 (103081790): peroxiredoxin-5, mitochondrial [K11187; EC 1.11.1.24]
  HAO1 (103077020): hydroxyacid oxidase 1 [K11517; EC 1.1.3.15]
  HAO2 (103082766): hydroxyacid oxidase 2 [K11517; EC 1.1.3.15]
  ACOT8 (103089157): acyl-coenzyme A thioesterase 8 [K11992; EC 3.1.2.27]
  HACL1 (103081479): 2-hydroxyacyl-CoA lyase 1 isoform X1 [K12261; EC 4.1.2.63]
  HSD17B4 (103084787): peroxisomal multifunctional enzyme type 2 isoform X1 [K12405; EC 1.1.1.-, 4.2.1.107, 4.2.1.119]
  ECH1 (103074254): delta(3,5)-Delta(2,4)-dienoyl-CoA isomerase, mitochondrial [K12663; EC 5.3.3.21]
  DECR2 (103083575): peroxisomal 2,4-dienoyl-CoA reductase [K13237; EC 1.3.1.124]
  ECI2 (103074398): enoyl-CoA delta isomerase 2, mitochondrial [K13239; EC 5.3.3.8]
  NOS2 (103074308): nitric oxide synthase, inducible isoform X1 [K13241; EC 1.14.13.39]
  PMVK (103076280): phosphomevalonate kinase [K13273; EC 2.7.4.2]
  PRDX1 (103075971): peroxiredoxin-1 isoform X1 [K13279; EC 1.11.1.24]
  GSTK1 (103084267): glutathione S-transferase kappa 1 isoform X1 [K13299; EC 2.5.1.18]
  PEX16 (103087735): peroxin-16 [K13335]
  PEX3 (103080651): peroxisomal biogenesis factor 3 [K13336]
  PEX19 (103073314): peroxin-19 [K13337]
  PEX1 (103084618): peroxisome biogenesis factor 1 [K13338; EC 3.6.4.-]
  PEX6 (103077373): peroxisome assembly factor 2 isoform X1 [K13339; EC 3.6.4.-]
  PEX26 (103089148): peroxin-26 [K13340]
  PEX7 (103082923): peroxin-7 [K13341]
  PEX5L (103079639): PEX5-related protein isoform X1 [K13342]
  PEX5 (103083738): peroxisomal targeting signal 1 receptor isoform X1 [K13342]
  PEX14 (103074908): peroxisomal membrane protein PEX14 [K13343]
  PEX13 (103082433): peroxin-13 [K13344]
  PEX12 (103069036): peroxisome assembly protein 12-like [K13345]
  PEX10 (103070973): peroxisome biogenesis factor 10 [K13346; EC 2.3.2.27]
  PXMP2 (103076551): peroxisomal membrane protein 2 [K13347]
  MPV17 (103071449): protein Mpv17 [K13348]
  MPV17L2 (103084526): protein Mpv17 [K13348]
  MPV17L (103073548): Mpv17-like protein [K13349]
  PXMP4 (103070142): peroxisomal membrane protein 4 [K13350]
  PEX11A (103091545): peroxin-11A [K13351]
  PEX11B (103091391): peroxin-11B [K13352]
  PEX11G (103086379): peroxin-11C [K13353]
  SLC25A17 (103080297): solute carrier family 25 (peroxisomal adenine nucleotide transporter), member 17 [K13354]
  NUDT19 (103081124): nucleoside diphosphate-linked moiety X motif 19, mitochondrial [K13355; EC 3.6.1.77]
  FAR1 (103072652): fatty acyl-CoA reductase 1-like isoform X1 [K13356; EC 1.2.1.84]
  FAR2 (103083253): fatty acyl-CoA reductase 2 isoform X1 [K13356; EC 1.2.1.84]
  NUDT7 (103073444): peroxisomal coenzyme A diphosphatase NUDT7 [K17879; EC 3.6.1.77]
